EMBL GEMs Alishewanella agri BL06: Histidine metabolism
Organism: Alishewanella agri BL06
15 reactions and 15 genes.
The model file names no subsystems; reactions are grouped by the subsystem or pathway that their identifiers have in BiGG, VMH, KEGG or MetaCyc, so a group may be only a fragment of its pathway.

reaction | equation | compartment | EC | gene rule | PMID
NFORGLUAH: N-Formyl-L-glutamate amidohydrolase | H2O + N-Formyl-L-glutamate -> Formate + L-Glutamate + 2 H+ | cytosol | 3.5.1.68 | WP_008985271.1 | -
HSTPT: Histidinol-phosphate transaminase | L-Glutamate + 3-(Imidazol-4-yl)-2-oxopropyl phosphate -> 2-Oxoglutarate + L-Histidinol phosphate | cytosol | 2.6.1.9 | WP_008984109.1 | -
HISTP: Histidinol-phosphatase | H2O + L-Histidinol phosphate -> L-Histidinol + Phosphate | cytosol | 3.1.3.15 | WP_008984110.1 | -
HISTD: Histidinol dehydrogenase | H2O + L-Histidinol + 2 NAD+ -> 3 H+ + L-Histidine + 2 NADH | cytosol | 1.1.1.23 | WP_008984108.1 | -
HISDr: Histidase r | L-Histidine -> Ammonium + Urocanate | cytosol | 4.3.1.3 | WP_008985575.1 | -
URCN: Urocanase | H2O + Urocanate -> 4-Imidazolone-5-propanoate | cytosol | 4.2.1.49 | WP_008985576.1 | -
IZPN: Imidazolonepropionase | H2O + 4-Imidazolone-5-propanoate -> H+ + N-Formimidoyl-L-glutamate | cytosol | 3.5.2.7 | WP_008985577.1 | -
FGLU: Formimidoylglutamase | H+ + H2O + N-Formimidoyl-L-glutamate -> L-Glutamate + Formamide | cytosol | 3.5.3.8 | WP_008985580.1 | -
PRPPS: Phosphoribosylpyrophosphate synthetase | ATP + Alpha-D-Ribose 5-phosphate <-> AMP + H+ + 5-Phospho-alpha-D-ribose 1-diphosphate | cytosol | 2.7.6.1 | WP_008984322.1 or WP_008985300.1 | -
ATPPRT: ATP phosphoribosyltransferase | ATP + 5-Phospho-alpha-D-ribose 1-diphosphate -> Diphosphate + 1-(5-Phosphoribosyl)-ATP | cytosol | 2.4.2.17 | WP_008607636.1 | -
PRATPP: Phosphoribosyl-ATP pyrophosphatase | H2O + 1-(5-Phosphoribosyl)-ATP -> H+ + Diphosphate + 1-(5-Phosphoribosyl)-AMP | cytosol | 3.6.1.31 | WP_008984113.1 | -
PRAMPC: Phosphoribosyl-AMP cyclohydrolase | H2O + 1-(5-Phosphoribosyl)-AMP -> 1-(5-Phosphoribosyl)-5-[(5-phosphoribosylamino)methylideneamino]imidazole-4-carboxamide | cytosol | 3.5.4.19 | WP_008984113.1 | -
PRMICI: 1-(5-phosphoribosyl)-5-[(5-phosphoribosylamino)methylideneamino)imidazole-4-carboxamide isomerase | 1-(5-Phosphoribosyl)-5-[(5-phosphoribosylamino)methylideneamino]imidazole-4-carboxamide <-> 5-[(5-phospho-1-deoxyribulos-1-ylamino)methylideneamino]-1-(5-phosphoribosyl)imidazole-4-carboxamide | cytosol | 5.3.1.16 | WP_008984112.1 | -
IG3PS: Imidazole-glycerol-3-phosphate synthase | L-Glutamine + 5-[(5-phospho-1-deoxyribulos-1-ylamino)methylideneamino]-1-(5-phosphoribosyl)imidazole-4-carboxamide -> 5-Amino-1-(5-Phospho-D-ribosyl)imidazole-4-carboxamide + D-erythro-1-(Imidazol-4-yl)glycerol 3-phosphate + L-Glutamate + H+ | cytosol | 4.1.3.- | WP_008951516.1 and WP_008984111.1 | -
IGPDH: Imidazoleglycerol-phosphate dehydratase | D-erythro-1-(Imidazol-4-yl)glycerol 3-phosphate -> H2O + 3-(Imidazol-4-yl)-2-oxopropyl phosphate | cytosol | 4.2.1.19 | WP_008984110.1 | -

Genes: WP_008607636.1, WP_008985580.1, WP_008985575.1, WP_008984108.1, WP_008984110.1, WP_008984109.1, WP_008951516.1, WP_008984111.1, WP_008985577.1, WP_008985271.1, WP_008984113.1, WP_008984112.1, WP_008984322.1, WP_008985300.1, WP_008985576.1